L-serine biosynthesis in Thalassolituus maritimus

Class: Amino-acid biosynthesis. Proteins placed by automatic annotation (unreviewed entries).

Sub-pathway: L-serine from 3-phospho-D-glycerate
Step 1 of 3: phosphoglycerate dehydrogenase (EC 1.1.1.95); 2-oxoglutarate reductase (EC 1.1.1.399). Genes: SAMN05421686_11343 (A0A1N7Q3W3)
  (2R)-3-phosphoglycerate + NAD(+) = 3-phosphooxypyruvate + NADH + H(+) [RHEA:12641]
  (R)-2-hydroxyglutarate + NAD(+) = 2-oxoglutarate + NADH + H(+) [RHEA:49612]
Step 2 of 3: phosphoserine transaminase (EC 2.6.1.52). Genes: serC (SAMN05421686_106149, A0A1N7N2Z9)
  O-phospho-L-serine + 2-oxoglutarate = 3-phosphooxypyruvate + L-glutamate [RHEA:14329]
  4-(phosphooxy)-L-threonine + 2-oxoglutarate = (R)-3-hydroxy-2-oxo-4-phosphooxybutanoate + L-glutamate [RHEA:16573]
Step 3 of 3: phosphoserine phosphatase (EC 3.1.3.3). Genes: SAMN05421686_107153 (A0A1N7NNL5)
  O-phospho-D-serine + H2O = D-serine + phosphate [RHEA:24873]
  O-phospho-L-serine + H2O = L-serine + phosphate [RHEA:21208]
